Organism: Paenibacillus endophyticus. Proteins placed by automatic annotation (unreviewed entries).

Member: methylisocitrate lyase (EC 4.1.3.30). Genes: prpB (FHS16_001548, A0A7W5C5E3)
  (2S,3R)-3-hydroxybutane-1,2,3-tricarboxylate = pyruvate + succinate [RHEA:16809]

Pathway: propanoate degradation (organic acid metabolism) in Paenibacillus endophyticus.
